A KEGG organism pathway
Organism: Arvicanthis niloticus (African grass rat) (Eukaryotes > Animals > Mammals > Rodents)
The steps and any description are KEGG's general ones. This genome's genes are matched to them by orthology.

Reaction sequence 1:
1) [Protein]-L-serine + UDP-N-acetyl-D-galactosamine => Tn antigen. UDP-N-acetyl-D-galactosamine + [Protein]-L-serine <=> UDP + Tn antigen (R05907, EC 2.4.1.41). Catalysed by polypeptide N-acetylgalactosaminyltransferase: 117696821, Galnt16 (117697376), Galnt9 (117697655), Galnt17 (117697963), Galnt3 (117703066), Galnt13 (117703507), Galnt5 (117703791), Galnt15 (117705872), Galnt12 (117708168), Galnt10 (117710452), Galnt18 (117716133), Galnt14 (117717298), Galnt6 (117719375), Galnt1 (117719668), Galnt11 (117720402), Galntl5 (117720736), Galnt7 (117721662), Galntl6 (117721883), Galnt2 (117723030), Galnt4 (143436127), Galnt16 (143437038), Galnt9 (143437537), Galnt17 (143437859).
2) Tn antigen => Thomsen-Friedenreich antigen. UDP-D-galactose + Tn antigen <=> UDP + Thomsen-Friedenreich antigen (R05908, EC 2.4.1.122). Catalysed by glycoprotein-N-acetylgalactosamine 3-beta-galactosyltransferase: C1galt1 (117720557); C1GALT1-specific chaperone 1: C1galt1c1 (117694306), 117713177.
3) Thomsen-Friedenreich antigen => (Gal)1 (GalNAc)1 (GlcNAc)1 (Ser/Thr)1. UDP-N-acetyl-D-glucosamine + Thomsen-Friedenreich antigen <=> UDP + G00025 (R05912, EC 2.4.1.102). Catalysed by beta-1,3-galactosyl-O-glycosyl-glycoprotein beta-1,6-N-acetylglucosaminyltransferase: Gcnt1 (117703012); N-acetylglucosaminyltransferase 3, mucin type: Gcnt3 (117699632), Gcnt3 (143439724); beta-1,6-N-acetylglucosaminyltransferase 4: Gcnt4 (143440423).
4) From the product of step 1: Tn antigen => (GalNAc)1 (GlcNAc)1 (Ser/Thr)1. UDP-N-acetyl-D-glucosamine + Tn antigen <=> UDP + G00028 (R05909, EC 2.4.1.147). Catalysed by acetylgalactosaminyl-O-glycosyl-glycoprotein beta-1,3-N-acetylglucosaminyltransferase: B3gnt6 (117703292).
5) (GalNAc)1 (GlcNAc)1 (Ser/Thr)1 => (GalNAc)1 (GlcNAc)2 (Ser/Thr)1. UDP-N-acetyl-D-glucosamine + G00028 <=> UDP + G00029 (R05915, EC 2.4.1.148). Catalysed by N-acetylglucosaminyltransferase 3, mucin type: Gcnt3.
6) From the product of step 1: Tn antigen => (GalNAc)1 (GlcNAc)1 (Ser/Thr)1. UDP-N-acetyl-D-glucosamine + Tn antigen <=> UDP + G00031 (R05910, EC 2.4.1.102). Catalysed by beta-1,3-galactosyl-O-glycosyl-glycoprotein beta-1,6-N-acetylglucosaminyltransferase: Gcnt1.

Further reactions:
Tn antigen => Sialyl-Tn antigen. CMP-N-acetylneuraminate + Tn antigen <=> CMP + Sialyl-Tn antigen (R05911, EC 2.4.3.3). Catalysed by alpha-N-acetylgalactosaminide alpha-2,6-sialyltransferase (sialyltransferase 7A): 117709828, 117710993, 117711073.
Thomsen-Friedenreich antigen => Sialyl T antigen. CMP-N-acetylneuraminate + Thomsen-Friedenreich antigen <=> CMP + Sialyl T antigen (R05913, EC 2.4.3.4). Catalysed by beta-galactoside alpha-2,3-sialyltransferase (sialyltransferase 4A): St3gal1 (117718586); beta-galactoside alpha-2,3-sialyltransferase (sialyltransferase 4B): St3gal2 (117723514).
Sialyl T antigen => (Gal)1 (GalNAc)1 (Neu5Ac)2 (Ser/Thr)1. CMP-N-acetylneuraminate + Sialyl T antigen <=> CMP + G00027 (R05914, EC 2.4.3.3, 2.4.3.7). Catalysed by N-acetylgalactosaminide alpha-2,6-sialyltransferase (sialyltransferase 7C): St6galnac3 (117707035); N-acetylgalactosaminide alpha-2,6-sialyltransferase (sialyltransferase 7D): St6galnac4 (117702832); alpha-N-acetylgalactosaminide alpha-2,6-sialyltransferase (sialyltransferase 7A): 117709828, 117710993, 117711073; alpha-N-acetylgalactosaminide alpha-2,6-sialyltransferase (sialyltransferase 7B): St6galnac2 (117711456).
Thomsen-Friedenreich antigen => (Gal)1 (GalNAc)1 (Neu5Ac)1 (Ser/Thr)1. CMP-N-acetylneuraminate + Thomsen-Friedenreich antigen <=> CMP + G10794 (R12704, EC 2.4.3.3). Catalysed by alpha-N-acetylgalactosaminide alpha-2,6-sialyltransferase (sialyltransferase 7A): 117709828, 117710993, 117711073; alpha-N-acetylgalactosaminide alpha-2,6-sialyltransferase (sialyltransferase 7B): St6galnac2.
Thomsen-Friedenreich antigen => (Gal)1 (GalNAc)1 (GlcNAc)1 (Ser/Thr)1. UDP-N-acetyl-D-glucosamine + Thomsen-Friedenreich antigen <=> UDP + G13153 (R12705). Catalysed by beta-1,3-N-acetylglucosaminyltransferase 3: B3gnt3 (117721784).
(GalNAc)1 (GlcNAc)1 (Ser/Thr)1 => (Gal)1 (GalNAc)1 (GlcNAc)1 (Ser/Thr)1. UDP-D-galactose + G00031 <=> UDP + G00032 (R07628, EC 2.4.1.-). Catalysed by beta-1,4-galactosyltransferase 5: B4galt5 (117702699).

This pathway is Mucin type O-glycan biosynthesis - Arvicanthis niloticus (African grass rat).
KEGG pathway anu00512
Class: Metabolism > Glycan biosynthesis and metabolism

Modules complete in this genome:
O-glycan biosynthesis, mucin type core (M00056)
